A KEGG organism pathway
Organism: Pseudomyxococcus hansupus (Prokaryotes > Bacteria > Myxococcota > Pseudomyxococcus)
Projected from a reference pathway through KEGG orthologs, so not all of it need apply to this organism.

[Reaction sequence 1]
1. GTP => Formamidopyrimidine nucleoside triphosphate. GTP + H2O <=> Formamidopyrimidine nucleoside triphosphate (R00428, EC 3.5.4.16). Catalysed by GTP cyclohydrolase IA: A176_004058.
2. Formamidopyrimidine nucleoside triphosphate => 2,5-Diaminopyrimidine nucleoside triphosphate. Formamidopyrimidine nucleoside triphosphate + H2O <=> 2,5-Diaminopyrimidine nucleoside triphosphate + Formate (R05046, EC 3.5.4.16). Catalysed by GTP cyclohydrolase IA: A176_004058.
3. 2,5-Diaminopyrimidine nucleoside triphosphate <=> 2,5-Diamino-6-(5'-triphosphoryl-3',4'-trihydroxy-2'-oxopentyl)-amino-4-oxopyrimidine (R05048, EC 3.5.4.16). Catalysed by GTP cyclohydrolase IA: A176_004058.
4. 2,5-Diamino-6-(5'-triphosphoryl-3',4'-trihydroxy-2'-oxopentyl)-amino-4-oxopyrimidine => 7,8-Dihydroneopterin 3'-triphosphate. 7,8-Dihydroneopterin 3'-triphosphate + H2O <=> 2,5-Diamino-6-(5'-triphosphoryl-3',4'-trihydroxy-2'-oxopentyl)-amino-4-oxopyrimidine (R04639, EC 3.5.4.16). Catalysed by GTP cyclohydrolase IA: A176_004058.
5. 7,8-Dihydroneopterin 3'-triphosphate => 6-Carboxy-5,6,7,8-tetrahydropterin. 7,8-Dihydroneopterin 3'-triphosphate + H2O <=> 6-Carboxy-5,6,7,8-tetrahydropterin + Acetaldehyde + Triphosphate (R09959, EC 4.1.2.50). Catalysed by 6-pyruvoyltetrahydropterin/6-carboxytetrahydropterin synthase: A176_007686.
6. 6-Carboxy-5,6,7,8-tetrahydropterin => 7-Carboxy-7-carbaguanine. 6-Carboxy-5,6,7,8-tetrahydropterin <=> 7-Carboxy-7-carbaguanine + Ammonia (R10002, EC 4.3.99.3). Catalysed by 7-carboxy-7-deazaguanine synthase: A176_006516.
7. 7-Carboxy-7-carbaguanine => 7-Cyano-7-carbaguanine. 2 ATP + Ammonia + 7-Carboxy-7-carbaguanine <=> 2 AMP + 2 Diphosphate + 7-Cyano-7-carbaguanine (R09978, EC 6.3.4.20). Catalysed by 7-cyano-7-deazaguanine synthase: A176_000469.
8. 7-Cyano-7-carbaguanine => 7-Aminomethyl-7-carbaguanine. 7-Aminomethyl-7-carbaguanine + 2 NADP+ <=> 7-Cyano-7-carbaguanine + 2 NADPH + 2 H+ (R07605, EC 1.7.1.13). Catalysed by 7-cyano-7-deazaguanine reductase: A176_000580.

[Reaction sequence 2]
1. GTP => (8S)-3',8-Cyclo-7,8-dihydroguanosine 5'-triphosphate. GTP + S-Adenosyl-L-methionine + Reduced acceptor <=> (8S)-3',8-Cyclo-7,8-dihydroguanosine 5'-triphosphate + 5'-Deoxyadenosine + L-Methionine + Acceptor (R09394, EC 4.1.99.22). Catalysed by GTP 3',8-cyclase: A176_002667, A176_006693.
2. (8S)-3',8-Cyclo-7,8-dihydroguanosine 5'-triphosphate => Precursor Z. (8S)-3',8-Cyclo-7,8-dihydroguanosine 5'-triphosphate + H2O <=> Precursor Z + Diphosphate (R11372, EC 4.6.1.17). Catalysed by cyclic pyranopterin monophosphate synthase: A176_005033.
3. Precursor Z => Molybdopterin. Precursor Z + 2 Thiocarboxy-[sulfur-carrier protein] <=> Molybdopterin + 2 Sulfur-carrier protein (R09395, EC 2.8.1.12). Catalysed by MoaE-MoaD fusion protein: A176_004474.
4. Molybdopterin => Adenylated molybdopterin. ATP + Molybdopterin <=> Diphosphate + Adenylated molybdopterin (R09726, EC 2.7.7.75). Catalysed by molybdopterin adenylyltransferase: A176_004266.
5. Adenylated molybdopterin => Molybdoenzyme molybdenum cofactor. Adenylated molybdopterin + Molybdate <=> Molybdoenzyme molybdenum cofactor + AMP + H2O (R09735, EC 2.10.1.1). Catalysed by molybdopterin molybdotransferase: A176_002689, A176_007109.

[Reaction sequence 3 (genes listed for only part of it)]
1. GTP => Formamidopyrimidine nucleoside triphosphate. Reaction R00428 (A176_004058), as in step 1 of reaction sequence 1.
2. Formamidopyrimidine nucleoside triphosphate => 2,5-Diaminopyrimidine nucleoside triphosphate. Reaction R05046 (A176_004058), as in step 2 of reaction sequence 1.
3. 2,5-Diaminopyrimidine nucleoside triphosphate => 2,5-Diamino-6-(5'-triphosphoryl-3',4'-trihydroxy-2'-oxopentyl)-amino-4-oxopyrimidine. Reaction R05048 (A176_004058), as in step 3 of reaction sequence 1.
4. 2,5-Diamino-6-(5'-triphosphoryl-3',4'-trihydroxy-2'-oxopentyl)-amino-4-oxopyrimidine => 7,8-Dihydroneopterin 3'-triphosphate. Reaction R04639 (A176_004058), as in step 4 of reaction sequence 1.
5. 7,8-Dihydroneopterin 3'-triphosphate => Dihydroneopterin phosphate. Reaction R04638. No gene is listed for this step.
6. Dihydroneopterin phosphate => 7,8-Dihydroneopterin. Reaction R04621. No gene is listed for this step.
  Alternative to steps 5-6: 7,8-Dihydroneopterin 3'-triphosphate => 7,8-Dihydroneopterin. 7,8-Dihydroneopterin 3'-triphosphate + 3 H2O <=> 7,8-Dihydroneopterin + 3 Orthophosphate (R04620, EC 3.1.3.1). Catalysed by alkaline phosphatase D: A176_005609.
7. 7,8-Dihydroneopterin => 6-(Hydroxymethyl)-7,8-dihydropterin. Reaction R03504. No gene is listed for this step.
8. 6-(Hydroxymethyl)-7,8-dihydropterin => 6-Hydroxymethyl-7,8-dihydropterin diphosphate. ATP + 6-(Hydroxymethyl)-7,8-dihydropterin <=> AMP + 6-Hydroxymethyl-7,8-dihydropterin diphosphate (R03503, EC 2.7.6.3). Catalysed by 2-amino-4-hydroxy-6-hydroxymethyldihydropteridine diphosphokinase: A176_000971.
9. From the product of step 7: 6-(Hydroxymethyl)-7,8-dihydropterin => Dihydropteroate. 6-(Hydroxymethyl)-7,8-dihydropterin + 4-Aminobenzoate <=> Dihydropteroate + H2O (R03066, EC 2.5.1.15). Catalysed by dihydropteroate synthase: A176_002550.
10. From the product of step 8: 6-Hydroxymethyl-7,8-dihydropterin diphosphate => Dihydropteroate. 6-Hydroxymethyl-7,8-dihydropterin diphosphate + 4-Aminobenzoate <=> Diphosphate + Dihydropteroate (R03067, EC 2.5.1.15). Catalysed by dihydropteroate synthase: A176_002550.
11. Dihydropteroate => Dihydrofolate. ATP + Dihydropteroate + L-Glutamate <=> ADP + Orthophosphate + Dihydrofolate (R02237, EC 6.3.2.12, 6.3.2.17). Catalysed by dihydrofolate synthase / folylpolyglutamate synthase: A176_004323.
12. Dihydrofolate <=> Tetrahydrofolate. Tetrahydrofolate + NAD+ <=> Dihydrofolate + NADH + H+ (R00936, EC 1.5.1.3). Catalysed by dihydrofolate reductase: A176_000952. Alternatively: Tetrahydrofolate + NADP+ <=> Dihydrofolate + NADPH + H+ (R00939, EC 1.5.1.3). Catalysed by dihydrofolate reductase: A176_000952.

[Further reactions]
  GTP => 2,5-Diamino-6-(5-phospho-D-ribosylamino)pyrimidin-4(3H)-one. GTP + 4 H2O <=> Formate + 2,5-Diamino-6-(5-phospho-D-ribosylamino)pyrimidin-4(3H)-one + 2 Orthophosphate (R00425, EC 3.5.4.25). Catalysed by GTP cyclohydrolase II: A176_002688; 3,4-dihydroxy 2-butanone 4-phosphate synthase / GTP cyclohydrolase II: A176_003520.
  7,8-Dihydroneopterin 3'-triphosphate => 6-Pyruvoyltetrahydropterin. 7,8-Dihydroneopterin 3'-triphosphate <=> 6-Pyruvoyltetrahydropterin + Triphosphate (R04286, EC 4.2.3.12). Catalysed by 6-pyruvoyltetrahydropterin/6-carboxytetrahydropterin synthase: A176_007686.
  Dihydrofolate <=> Folate. Dihydrofolate + NAD+ <=> Folate + NADH + H+ (R02235, EC 1.5.1.3). Catalysed by dihydrofolate reductase: A176_000952.
  Folate => Tetrahydrofolate. Tetrahydrofolate + 2 NAD+ <=> Folate + 2 NADH + 2 H+ (R00937, EC 1.5.1.3). Catalysed by dihydrofolate reductase: A176_000952.
  Tetrahydrofolate <=> THF-L-glutamate. ATP + Tetrahydrofolate + L-Glutamate <=> ADP + Orthophosphate + THF-L-glutamate (R00942, EC 6.3.2.17). Catalysed by dihydrofolate synthase / folylpolyglutamate synthase: A176_004323.
  Folate => Tetrahydrofolate. Tetrahydrofolate + 2 NADP+ <=> Folate + 2 NADPH + 2 H+ (R00940, EC 1.5.1.3). Catalysed by dihydrofolate reductase: A176_000952.
  Dihydrofolate <=> Folate. Dihydrofolate + NADP+ <=> Folate + NADPH + H+ (R02236, EC 1.5.1.3). Catalysed by dihydrofolate reductase: A176_000952.
  Tetrahydrobiopterin => 4a-Hydroxytetrahydrobiopterin. L-Phenylalanine + Tetrahydrobiopterin + Oxygen <=> L-Tyrosine + 4a-Hydroxytetrahydrobiopterin (R07211, EC 1.14.16.1). Catalysed by phenylalanine-4-hydroxylase: A176_001749.
  4a-Hydroxytetrahydrobiopterin => Dihydrobiopterin. 4a-Hydroxytetrahydrobiopterin <=> Dihydrobiopterin + H2O (R04734, EC 4.2.1.96). Catalysed by 4a-hydroxytetrahydrobiopterin dehydratase: A176_000072.
  7,8-Dihydrobiopterin => Tetrahydrobiopterin. Tetrahydrobiopterin + NADP+ <=> 7,8-Dihydrobiopterin + NADPH + H+ (R11765, EC 1.5.1.3, 1.5.1.33). Catalysed by dihydrofolate reductase: A176_000952; pteridine reductase: A176_007677.
  Molybdoenzyme molybdenum cofactor => Guanylyl molybdenum cofactor. Molybdoenzyme molybdenum cofactor + GTP <=> Guanylyl molybdenum cofactor + Diphosphate (R11581, EC 2.7.7.77). Catalysed by molybdenum cofactor guanylyltransferase: A176_007110.
  Molybdoenzyme molybdenum cofactor => Cytidylyl molybdenum cofactor. Molybdoenzyme molybdenum cofactor + CTP <=> Cytidylyl molybdenum cofactor + Diphosphate (R11582, EC 2.7.7.76). Catalysed by molybdenum cofactor cytidylyltransferase: A176_000776, A176_007504.
  4-Amino-4-deoxychorismate => 4-Aminobenzoate. 4-Amino-4-deoxychorismate <=> 4-Aminobenzoate + Pyruvate (R05553, EC 4.1.3.38). Catalysed by 4-amino-4-deoxychorismate lyase: A176_005394.
  Biopterin => Tetrahydrobiopterin. Tetrahydrobiopterin + 2 NADP+ <=> Biopterin + 2 NADPH + 2 H+ (R01812, EC 1.5.1.33). Catalysed by pteridine reductase: A176_007677.
  Biopterin => 7,8-Dihydrobiopterin. 7,8-Dihydrobiopterin + NADP+ <=> Biopterin + NADPH + H+ (R12644, EC 1.5.1.33). Catalysed by pteridine reductase: A176_007677.
  Chorismate => 4-Amino-4-deoxychorismate. Chorismate + 2 L-Glutamine + H2O <=> 4-Amino-4-deoxychorismate + 2 L-Glutamate + Ammonia (R12939, EC 2.6.1.123). Catalysed by 4-amino-4-deoxychorismate synthase (2-amino-4-deoxychorismate-forming) component II: A176_005393; 4-amino-4-deoxychorismate synthase (2-amino-4-deoxychorismate-forming) component I: A176_005392.
  THF-polyglutamate <=> THF-polyglutamate. ATP + THF-polyglutamate(n) + L-Glutamate <=> ADP + Orthophosphate + THF-polyglutamate(n+1) (R04241, EC 6.3.2.17). Catalysed by dihydrofolate synthase / folylpolyglutamate synthase: A176_004323.

[Compounds on the reference map, across all species]
GTP; Tetrahydrofolate; 5-Phospho-alpha-D-ribose 1-diphosphate; 4-Hydroxybenzoate; Chorismate; Glycolaldehyde; Dihydrobiopterin; Tetrahydrobiopterin; Dihydrofolate; Folate; 4-Aminobenzoate; Sepiapterin; Dihydropteroate; 5,6,7,8-Tetrahydromethanopterin; 6-(Hydroxymethyl)-7,8-dihydropterin; 2,5-Diamino-6-(5-phospho-D-ribosylamino)pyrimidin-4(3H)-one; Pyrimidodiazepine; 7,8-Dihydrobiopterin; THF-polyglutamate; 6-Pyruvoyltetrahydropterin; 6-Lactoyl-5,6,7,8-tetrahydropterin; 6-Hydroxymethyl-7,8-dihydropterin diphosphate; 7,8-Dihydroneopterin; 7,8-Dihydroneopterin 3'-triphosphate; Formamidopyrimidine nucleoside triphosphate; 2,5-Diaminopyrimidine nucleoside triphosphate; Molybdopterin; Dihydroneopterin phosphate; Neopterin; 7,8-Dihydromethanopterin; 2,5-Diamino-6-(5'-triphosphoryl-3',4'-trihydroxy-2'-oxopentyl)-amino-4-oxopyrimidine; Biopterin; THF-L-glutamate; 4-Amino-4-deoxychorismate; 4a-Hydroxytetrahydrobiopterin; 7-Cyano-7-carbaguanine; 7-Aminomethyl-7-carbaguanine; Molybdoenzyme molybdenum cofactor; Precursor Z; Tetrahydrosarcinapterin; Adenylated molybdopterin; Guanylyl molybdenum cofactor; 6-Carboxy-5,6,7,8-tetrahydropterin; 7-Carboxy-7-carbaguanine; L-threo-Tetrahydrobiopterin; 4-(beta-D-Ribofuranosyl)aniline 5'-phosphate; N-[(7,8-Dihydropterin-6-yl)methyl]-4-(beta-D-ribofuranosyl)aniline 5'-phosphate; 7,8-Dihydroneopterin 2'-phosphate; 7,8-Dihydroneopterin 2',3'-cyclic phosphate; 5,6,7,8-Tetrahydromonapterin; 7,8-Dihydromonapterin; 7,8-Dihydroxanthopterin; 7,8-Dihydromonapterin 3'-triphosphate; 4-(beta-D-Ribofuranosyl)phenol 5'-phosphate; (8S)-3',8-Cyclo-7,8-dihydroguanosine 5'-triphosphate; Cytidylyl molybdenum cofactor; Thio-molybdenum cofactor; 6-(1'-Hydroxy-2'-oxopropyl)-tetrahydropterin

Name of this pathway: Folate biosynthesis - Pseudomyxococcus hansupus
KEGG pathway mym00790
Class: Metabolism > Metabolism of cofactors and vitamins

[Modules complete in this genome]
  Molybdenum cofactor biosynthesis, GTP => molybdenum cofactor (M00880)
  PreQ1 biosynthesis, GTP => 7-Aminomethyl-7-deazaguanine (M00988)

[Related pathways]
  Purine metabolism; Benzoate degradation; Phenylalanine, tyrosine and tryptophan biosynthesis; One carbon pool by folate; Methane metabolism
